Target: Ssr1
Organism: Mus musculus (translated from human by orthology)
Identifier: Q9CY50
Protein name: Translocon-associated protein subunit alpha

Regulation collected from pathway and interaction resources:
- Signalling regulators without a cited paper, each acts on Ssr1: Cdk1 [HPRD, PhosphoSite, iPTMnet, phosphoELM]; Trim24 [PhosphoPoint]
- Phosphorylation at Ser268 by Cdk1 [HPRD, PhosphoSite, phosphoELM]
- Binding partners, no direction known: Canx [HINT, IntAct, SPIKE; PMID 17380188, 22314232, 29568061, 35271311]; Dkc1 [HPRD, SPIKE; PMID 16169070]; Eef1a1 [HPRD, SPIKE; PMID 16169070]; Ptn [HPRD, SPIKE; PMID 16169070, 16713569]; Sec61b [HINT, SPIKE; PMID 17380188, 35271311]; Utp14a [HPRD, SPIKE; PMID 16169070]